L-methionine biosynthesis via salvage pathway in Aromatoleum tolulyticum

Class: Amino-acid biosynthesis. Proteins placed by automatic annotation (unreviewed entries).

Sub-pathway: L-methionine from S-methyl-5-thio-alpha-D-ribose 1-phosphate
Step 1 of 6: S-methyl-5-thioribose-1-phosphate isomerase (EC 5.3.1.23). Genes: mtnA (SAMN05421829_11165, A0A1N6Z2L0)
  5-(methylsulfanyl)-alpha-D-ribose 1-phosphate = 5-(methylsulfanyl)-D-ribulose 1-phosphate [RHEA:19989]
  5-deoxy-alpha-D-ribose 1-phosphate = 5-deoxy-D-ribulose 1-phosphate [RHEA:61296]
